Organism: Saccharum spontaneum
Source: MapMan bin assignment (PLAZA 5.0)

Biosynthesis (29):
Sspon.03G0006580-2C, Sspon.03G0031610-2C, Sspon.06G0004180-1A, Sspon.02G0003280-3D, Sspon.06G0004180-2P, Sspon.08G0007160-2B, Sspon.03G0006580-3D, Sspon.06G0004190-1A, Sspon.08G0007160-3C, Sspon.03G0027300-1B, Sspon.06G0016140-2C, Sspon.06G0004180-3D, Sspon.02G0003280-2C, Sspon.05G0031860-1C, Sspon.03G0031610-3D, Sspon.08G0007160-1A, Sspon.04G0019140-2D, Sspon.05G0031860-2D, Sspon.06G0004180-2C, Sspon.03G0031610-1B, Sspon.03G0031600-1B, Sspon.06G0004190-2C, Sspon.02G0003280-1P, Sspon.05G0031860-1P, Sspon.06G0004280-1A,
Sspon.03G0006580-1A, Sspon.06G0004180-1P, Sspon.02G0003280-1A, Sspon.08G0007160-4D

Perception and signal transduction (19):
Sspon.01G0005730-1P, Sspon.01G0005730-2B, Sspon.01G0054400-1C, Sspon.04G0002880-1P, Sspon.04G0002880-2B, Sspon.05G0019090-1A, Sspon.05G0019090-1P, Sspon.05G0019090-2B, Sspon.05G0019090-3D, Sspon.05G0021610-1A, Sspon.05G0021610-2B, Sspon.05G0021610-3D, Sspon.05G0032990-1C, Sspon.06G0008300-1A, Sspon.06G0008300-2B, Sspon.06G0008300-3D, Sspon.07G0017200-1A, Sspon.08G0017560-1B, Sspon.08G0017560-2C

MapMan bin: Phytohormone action > strigolactone
Identifier: 11.9
Parent bin: Phytohormone action
Child terms with annotated genes: Phytohormone action > strigolactone > biosynthesis (29); Phytohormone action > strigolactone > perception and signal transduction (19)
